One subsystem of Gut microbiome atlas model msp_0958, a genome-scale metabolic model of unclassified Flavonifractor (metagenomic species pangenome msp_0958): 7 reactions.
The model file names no subsystems; reactions are grouped by the subsystem or pathway that their identifiers have in BiGG, VMH, KEGG or MetaCyc, so a group may be only a fragment of its pathway.

- H2O + NADP + 2,5-Dioxopentanoate → NADPH + 2-Oxoglutarate + 2 H+ in the cytosol. 2,5-dioxopentanoate:NADP+ 5-oxidoreductase (EC 1.2.1.26), no gene assigned.
- ATP + D-Ribulose → ADP + D-Ribulose5-phosphate in the cytosol. ATP:D-ribulose 5-phosphotransferase (EC 2.7.1.16, 2.7.1.47), no gene assigned.
- ATP + D-Lyxulose → ADP + D-Xylulose5-phosphate in the cytosol. ATP:D-xylulose 5-phosphotransferase (EC 2.7.1.17), no gene assigned.
- L-Arabinose ⇌ L-Ribulose in the cytosol. L-Arabinose ketol-isomerase (EC 5.3.1.4), no gene assigned.
- ATP + L-Ribulose → ADP + L-ribulose-5-phosphate in the cytosol. ATP:L-ribulose 5-phosphotransferase (EC 2.7.1.16), no gene assigned.
- NAD + D-Mannonate ⇌ NADH + H+ + D-Fructuronate in the cytosol. D-Mannonate:NAD+ 5-oxidoreductase (EC 1.1.1.57), no gene assigned.
- D-Mannonate → H2O + 2-keto-3-deoxygluconate in the cytosol. D-mannonate hydro-lyase (EC 4.2.1.8), no gene assigned.

Subsystem: Pentose and glucuronate interconversions